A KEGG organism pathway
Organism: Alloacidobacterium dinghuense (Prokaryotes > Bacteria > Acidobacteriota > Alloacidobacterium)
Projected from a reference pathway through KEGG orthologs, so not all of it need apply to this organism.

[Interactions and regulation (reference wiring, genes placed by orthology)]
  H7849_12140 [penP] inhibits beta-Lactam antibiotics.
  beta-Lactam antibiotics inhibits H7849_01275 [mrcA], mrdA/H7849_25420 [mrdA] and the complex of H7849_10110 [acrA]/H7849_01445 [acrA] + H7849_12415 [tolC] group (H7849_12415 [tolC], H7849_08100 [tolC], H7849_09005 [tolC], H7849_10100 [oprM], H7849_01455 [oprM]).
  beta-Lactam antibiotics indirectly activates H7849_18150 [oppF].
  beta-Lactam antibiotics activates H7849_05080 [blaR1]/H7849_10470 [blaR1]/H7849_00675 [blaR1].
  H7849_05080 [blaR1]/H7849_10470 [blaR1]/H7849_00675 [blaR1] inhibits H7849_10465 [blaI]/H7849_00670 [blaI]/H7849_05085 [blaI].
  H7849_10465 [blaI]/H7849_00670 [blaI]/H7849_05085 [blaI] represses expression of H7849_12140 [penP].
  H7849_18150 [oppF] indirectly activates nagZ.
  nagZ indirectly inhibits H7849_10465 [blaI]/H7849_00670 [blaI]/H7849_05085 [blaI].
  bla inhibits beta-Lactam antibiotics.

[Genes]
  nagZ (H7849_08615): beta-N-acetylhexosaminidase [K01207; EC 3.2.1.52]
  H7849_18150: ABC transporter ATP-binding protein [K10823]
  H7849_05080: M56 family metallopeptidase [K02172]
  H7849_10470: M56 family metallopeptidase [K02172]
  H7849_00675: hypothetical protein [K02172]
  H7849_10465: BlaI/MecI/CopY family transcriptional regulator [K02171]
  H7849_00670: BlaI/MecI/CopY family transcriptional regulator [K02171]
  H7849_05085: BlaI/MecI/CopY family transcriptional regulator [K02171]
  H7849_12140: serine hydrolase [K17836; EC 3.5.2.6]
  H7849_10110: efflux RND transporter periplasmic adaptor subunit [K03585]
  H7849_01445: efflux RND transporter periplasmic adaptor subunit [K03585]
  H7849_10100: efflux transporter outer membrane subunit [K18139]
  H7849_01455: efflux transporter outer membrane subunit [K18139]
  H7849_12415: TolC family protein [K12340]
  H7849_08100: TolC family protein [K12340]
  H7849_09005: TolC family protein [K12340]
  H7849_01275: PBP1A family penicillin-binding protein [K05366; EC 2.4.99.28, 3.4.16.4]
  H7849_25420: penicillin-binding protein [K05515; EC 3.4.16.4]
  mrdA (H7849_00180): penicillin-binding protein 2 [K05515; EC 3.4.16.4]
  bla (H7849_08840): subclass B3 metallo-beta-lactamase [K17837; EC 3.5.2.6]

This pathway is beta-Lactam resistance - Alloacidobacterium dinghuense.
KEGG pathway adin01501
Class: Human Diseases > Drug resistance: antimicrobial

[Modules complete in this genome]
  beta-Lactam resistance, Bla system (M00627)
